thioredoxin pathway

Organism: Synechococcus elongatus PCC 7942
Source: SynelCyc 26.5
This pathway was predicted computationally in this organism.

Identifier: THIOREDOX-PWY
Pathway class: Reductant Biosynthesis
Evidence: computational

Reactions in order:
1. an oxidized thioredoxin + NADPH + H+ => a reduced thioredoxin + NADP+ (EC 1.8.1.9; THIOREDOXIN-REDUCT-NADPH-RXN)
   enzyme: thioredoxin reductase, encoded by trxB (SYNPCC7942_0623); located in cytosol
   follows step 2
2. a reduced thioredoxin + an oxidized electron carrier => an oxidized thioredoxin + a reduced two electron carrier (THIOREDOXIN-RXN)
   no enzyme is linked to this step in the database

Genes (1): trxB
